# Cell cycle - Mugil cephalus (flathead mullet)
KEGG pathway mcep04110
Organism: Mugil cephalus (flathead mullet) (Eukaryotes > Animals > Fishes > other Teleostei)
The steps and any description are KEGG's general ones. This genome's genes are matched to them by orthology.
Class: Cellular Processes > Cell growth and death

Mitotic cell cycle progression is accomplished through a reproducible sequence of events, DNA replication (S phase) and mitosis (M phase) separated temporally by gaps known as G1 and G2 phases. Cyclin-dependent kinases (CDKs) are key regulatory enzymes, each consisting of a catalytic CDK subunit and an activating cyclin subunit. CDKs regulate the cell's progression through the phases of the cell cycle by modulating the activity of key substrates. Downstream targets of CDKs include transcription factor E2F and its regulator Rb. Precise activation and inactivation of CDKs at specific points in the cell cycle are required for orderly cell division. Cyclin-CDK inhibitors (CKIs), such as p16Ink4a, p15Ink4b, p27Kip1, and p21Cip1, are involved in the negative regulation of CDK activities, thus providing a pathway through which the cell cycle is negatively regulated. Eukaryotic cells respond to DNA damage by activating signaling pathways that promote cell cycle arrest and DNA repair. In response to DNA damage, the checkpoint kinase ATM phosphorylates and activates Chk2, which in turn directly phosphorylates and activates p53 tumor suppressor protein. p53 and its transcriptional targets play an important role in both G1 and G2 checkpoints. ATR-Chk1-mediated protein degradation of Cdc25A protein phosphatase is also a mechanism conferring intra-S-phase checkpoint activation.

## Interactions and regulation (reference wiring, genes placed by orthology)
gsk3ba inhibits ccnd1 group (ccnd1, ccndx, ccnd2a, ccnd3, 125014367 [CCND1], 125000184 [CCND2]) by phosphorylation.
The complex of rbl1 + e2f5/e2f4/125005545 [E2F4_5] + 125017927 [TFDP1] represses expression of myca/mych/125011002 [MYC].
myca/mych/125011002 [MYC] inhibits zbtb17.
zbtb17 induces expression of cdkn2.
cdkn2 inhibits the complex of cdk4/cdk21/cdk6 + ccnd1 group.
The complex of cdk4/cdk21/cdk6 + ccnd1 group inhibits rbl1/rbl2 and rb1 by phosphorylation.
rbl1/rbl2 dissociates from the complex of 125017927 [TFDP1] + e2f5/e2f4/125005545 [E2F4_5].
rb1 dissociates from the complex of 125017927 [TFDP1] + e2f1 group (e2f1, e2f2, e2f3, 125016968 [transcription factor E2F3]).
The complex of 125017927 [TFDP1] + e2f1 group induces expression of ccne1/ccne2.
The complex of smad4a/125012591 [SMAD4]/125015992 [SMAD4] + smad2 group (smad2, smad3a, smad3b, 125012238 [SMAD2]) induces expression of cdkn2 and cdkn1d/cdkn1a.
The complex of smad4a/125012591 [SMAD4]/125015992 [SMAD4] + smad2 group represses expression of myca/mych/125011002 [MYC].
cdkn1d/cdkn1a inhibits the complex of cdk4/cdk21/cdk6 + ccnd1 group, the complex of cdk2 + ccne1/ccne2 and the complex of cdk2 + ccna2/ccna1.
The complex of cdk2 + ccne1/ccne2 inhibits cdkn1bb/cdkn1ca/cdkn1cb and rb1 by phosphorylation.
cdkn1bb/cdkn1ca/cdkn1cb binds the complex of cdk4/cdk21/cdk6 + ccnd1 group.
cdkn1bb/cdkn1ca/cdkn1cb inhibits the complex of cdk2 + ccna2/ccna1.
The complex of cdk2 + ccna2/ccna1 inhibits cdc6, rb1, e2f1 group and fzr1b/125008816 [CDH1]/125010071 [CDH1] by phosphorylation.
tgfb1a group (tgfb1a, tgfb5, tgfb2, 124999390 [TGFB3], 125023326 [TGFB3]) indirectly activates smad2 group.
The complex of skp1/rbx1/125024463 [CUL1] + skp2 inhibits cdkn1bb/cdkn1ca/cdkn1cb and cdkn1d/cdkn1a by ubiquitination.
mdm2 inhibits rb1 and 125010254 [TP53] group (125010254 [TP53], 125019542 [TP53], 125019568 [TP53], 125019584 [TP53]).
125010254 [TP53] group induces expression of cdkn1d/cdkn1a and gadd45gb.1 group (gadd45gb.1, gadd45ab, gadd45aa, gadd45ga, 124996760 [GADD45], 125009799 [GADD45], 125023316 [GADD45]).
gadd45gb.1 group activates pcna.
gadd45gb.1 group inhibits ccnb1 group (ccnb1, ccnb2, ccnp, ccnb3).
pcna inhibits the complex of cdk4/cdk21/cdk6 + ccnd1 group.
ep300b group (ep300b, crebbpb, crebbpa, ep300a) activates 125010254 [TP53] group.
prkdc activates 125010254 [TP53] group by phosphorylation.
atm/atr activates 125010254 [TP53] group and chek1/chek2 by phosphorylation.
chek1/chek2 activates 125010254 [TP53] group by phosphorylation.
chek1/chek2 inhibits cdc25b by phosphorylation.
cdc25b activates cdk1 by dephosphorylation.
ttk activates mad1l1 by phosphorylation.
mad1l1 activates mad2l1/mad2l2.
cdkn2c inhibits the complex of cdk4/cdk21/cdk6 + ccnd1 group.
cdkn2d inhibits the complex of cdk4/cdk21/cdk6 + ccnd1 group.
bub1 binds bub3.
ywhaba group (ywhaba, ywhae1, ywhag2, ywhag1, 125012681 [YWHAB_Q_Z], 125016821 [YWHAB_Q_Z], 125019739 [YWHAB_Q_Z], 125023602 [YWHAB_Q_Z], 125021673 [YWHAE]) binds cdc25b.
The complex of bub1bb + mad2l1/mad2l2 + bub3 inhibits anapc1 group (anapc1, anapc2, cdc27, anapc4, anapc5, cdc16, anapc7, cdc23, anapc10, anapc11, cdc26, anapc13, anapc15, anapc16).
The complex of cdc20/125012932 [CDC20] + anapc1 group inhibits pttg1 by ubiquitination.
The complex of cdc20/125012932 [CDC20] + anapc1 group indirectly activates the complex of fzr1b/125008816 [CDH1]/125010071 [CDH1] + anapc1 group.
pttg1 inhibits espl1.
espl1 inhibits the complex of smc3 + stag2b group (stag2b, stag3, stag1a, si:ch211-269e2.1, 125021390 [STAG1_2]) + rad21l1/125016476 [SCC1]/125020375 [SCC1] + smc1a/smc1b.
The complex of fzr1b/125008816 [CDH1]/125010071 [CDH1] + anapc1 group inhibits plk1 by ubiquitination.
plk1 activates cdc25b by phosphorylation.
The complex of cdk7 + ccnh activates cdk1 and cdk2 by phosphorylation.
The complex of cdk1 + ccna2/ccna1 phosphorylates rb1.
The complex of cdk1 + ccnb1 group activates plk1 by phosphorylation.
The complex of skp1/rbx1/125024463 [CUL1] + skp2 inhibits the complex of cdk2 + ccne1/ccne2 by ubiquitination.
abl1 binds rb1.
124998792 [HDAC1_2]/125019848 [HDAC1_2]/125023804 [HDAC1_2] binds rb1.
wee2/wee1 inhibits cdk1 by phosphorylation.
The complex of fbxo5 + anapc1 group inhibits fzr1b/125008816 [CDH1]/125010071 [CDH1].
cdc14ab/cdc14b/125010152 [CDC14] activates the complex of fzr1b/125008816 [CDH1]/125010071 [CDH1] + anapc1 group by dephosphorylation.
125010254 [TP53] group represses expression of cdkn1d/cdkn1a.
cdkn1d/cdkn1a indirectly inhibits fbxo5.

## Genes
prkdc (124995515): DNA-dependent protein kinase catalytic subunit isoform X1 [K06642; EC 2.7.11.1]
myca (124995915): transcriptional regulator Myc-A isoform X1 [K04377]
skp2 (124996351): S-phase kinase-associated protein 2 isoform X1 [K03875]
smad4a (124996415): mothers against decapentaplegic homolog 4a isoform X1 [K04501]
124996509: nipped-B-like protein [K06672]
smad2 (124996567): mothers against decapentaplegic homolog 2 isoform X1 [K04500]
124996760: growth arrest and DNA damage-inducible protein GADD45 gamma-like [K04402]
abl1 (124996911): tyrosine-protein kinase ABL1 isoform X1 [K06619; EC 2.7.10.2]
cdc26 (124997033): anaphase-promoting complex subunit CDC26 [K03359]
ccnb1 (124997146): G2/mitotic-specific cyclin-B1 [K05868]
gadd45gb.1 (124997156): growth arrest and DNA-damage-inducible, gamma b, tandem duplicate 1 [K04402]
anapc2 (124997363): anaphase-promoting complex subunit 2 [K03349]
ep300b (124997461): histone acetyltransferase p300 isoform X1 [K04498; EC 2.3.1.48]
crebbpb (124997635): CREB binding protein b isoform X1 [K04498; EC 2.3.1.48]
cdc27 (124997726): cell division cycle protein 27 homolog [K03350]
cdk21 (124997818): cyclin-dependent kinase 6 [K02091; EC 2.7.11.22]
ccndx (124998171): cyclin Dx [K10151]
rbx1 (124998308): E3 ubiquitin-protein ligase RBX1 [K03868; EC 2.3.2.32]
mcm5 (124998349): DNA replication licensing factor MCM5 [K02209; EC 5.6.2.3]
ccnb3 (124998495): G2/mitotic-specific cyclin-B3 isoform X1 [K21771]
bub1 (124998758): mitotic checkpoint serine/threonine-protein kinase BUB1 isoform X1 [K02178; EC 2.7.11.1]
124998792: histone deacetylase 2 [K06067; EC 3.5.1.98]
ppp2r5cb (124998919): protein phosphatase 2, regulatory subunit B', gamma b isoform X1 [K11584]
ppp2r5a (124998992): serine/threonine-protein phosphatase 2A 56 kDa regulatory subunit alpha isoform isoform X1 [K11584]
124999390: transforming growth factor beta-3 [K13377]
mcm3 (124999463): DNA replication licensing factor MCM3 [K02541; EC 5.6.2.3]
cdkn1d (124999875): cyclin-dependent kinase inhibitor 1D [K06625]
mdm2 (124999996): E3 ubiquitin-protein ligase Mdm2 [K06643; EC 2.3.2.27]
125000184: G1/S-specific cyclin-D2 [K10151]
orc5 (125000259): origin recognition complex subunit 5 [K02607]
anapc11 (125000358): anaphase-promoting complex subunit 11 [K03358]
orc4 (125000664): origin recognition complex subunit 4 [K02606]
cdc6 (125003697): cell division control protein 6 homolog [K02213]
smc3 (125003970): structural maintenance of chromosomes protein 3 [K06669]
crebbpa (125004195): CREB-binding protein isoform X1 [K04498; EC 2.3.1.48]
mad1l1 (125004367): mitotic spindle assembly checkpoint protein MAD1 [K06679]
cdkn2 (125004481): cyclin-dependent kinase inhibitor 2A [K04685]
pds5a (125004565): sister chromatid cohesion protein PDS5 homolog A isoform X1 [K11267]
cdkn2d (125004676): cyclin-dependent kinase 4 inhibitor D [K06623]
plk1 (125004766): serine/threonine-protein kinase PLK1 [K06631; EC 2.7.11.21]
ccne1 (125004918): G1/S-specific cyclin-E1 [K06626]
ccnb2 (125005256): G2/mitotic-specific cyclin-B2 isoform X1 [K21770]
smad3a (125005272): mothers against decapentaplegic homolog 3a [K23605]
125005545: transcription factor E2F4-like [K04682]
cdkn1ca (125005606): cyclin-dependent kinase inhibitor 1Ca [K09993]
ccnd1 (125005752): G1/S-specific cyclin-D1 [K04503]
cdk2 (125006303): cyclin-dependent kinase 2 [K02206; EC 2.7.11.22]
ywhaba (125006409): 14-3-3 protein beta/alpha-A [K16197]
rbl1 (125006700): retinoblastoma-like protein 1 [K04681]
mych (125006852): myelocytomatosis oncogene homolog [K04377]
smc1a (125006926): structural maintenance of chromosomes protein 1A [K06636]
ccnd3 (125007216): G1/S-specific cyclin-D3 [K10152]
cdk4 (125007293): cyclin-dependent kinase 4 [K02089; EC 2.7.11.22]
mcm2 (125007318): DNA replication licensing factor MCM2 [K02540; EC 5.6.2.3]
cdkn1a (125007346): cyclin-dependent kinase inhibitor 1 isoform X1 [K06625]
espl1 (125007380): separin [K02365; EC 3.4.22.49]
aurkb (125007649): aurora kinase B isoform X1 [K11479; EC 2.7.11.1]
atrx (125007910): transcriptional regulator ATRX isoform X1 [K10779]
stag2b (125007955): cohesin subunit SA-2 isoform X1 [K06671]
ppp2r5b (125008041): serine/threonine-protein phosphatase 2A 56 kDa regulatory subunit beta isoform [K11584]
tgfb5 (125008120): transforming growth factor beta-2 proprotein [K13376]
stag3 (125008205): cohesin subunit SA-1 [K06671]
mcm7 (125008379): DNA replication licensing factor MCM7 isoform X1 [K02210; EC 5.6.2.3]
125008468: serine\/threonine-protein phosphatase 2A catalytic subunit alpha isoform-like [K04382; EC 3.1.3.16]
ccna2 (125008640): cyclin-A2 [K06627]
pttg1 (125008675): securin [K06635]
orc1 (125008790): origin recognition complex subunit 1 isoform X1 [K02603]
125008816: cell division cycle 20-like protein 1, cofactor of APC complex [K03364]
125009111: MAU2 chromatid cohesion factor homolog isoform X1 [K11266]
anapc4 (125009154): anaphase-promoting complex subunit 4 [K03351]
cdc14ab (125009205): dual specificity protein phosphatase CDC14AB isoform X1 [K06639; EC 3.1.3.16, 3.1.3.48]
cdkn2c (125009532): cyclin-dependent kinase 4 inhibitor C isoform X1 [K06622]
125009799: growth arrest and DNA damage-inducible protein GADD45 beta-like [K04402]
gadd45ab (125009995): growth arrest and DNA-damage-inducible, alpha, B [K04402]
125010071: cell division cycle 20-like protein 1, cofactor of APC complex [K03364]
125010152: dual specificity protein phosphatase CDC14AB-like [K06639; EC 3.1.3.16, 3.1.3.48]
125010254: cellular tumor antigen p53-like [K04451]
mcm4 (125010359): DNA replication licensing factor MCM4 [K02212; EC 5.6.2.3]
orc2 (125010497): origin recognition complex subunit 2 [K02604]
cdc7 (125010522): cell division cycle 7-related protein kinase isoform X1 [K02214; EC 2.7.11.1]
e2f5 (125010818): transcription factor E2F5 [K04682]
125011002: transcriptional regulator Myc-B-like [K04377]
fzr1b (125011129): fizzy-related protein homolog isoform X1 [K03364]
cdc20 (125011302): cell division cycle protein 20 homolog [K03363]
mcm6 (125011433): DNA replication licensing factor MCM6 [K02542; EC 5.6.2.3]
mau2 (125011465): MAU2 chromatid cohesion factor homolog [K11266]
gadd45aa (125011470): growth arrest and DNA-damage-inducible, alpha, A [K04402]
cdk7 (125011657): cyclin-dependent kinase 7 [K02202; EC 2.7.11.22, 2.7.11.23]
ndc80 (125011668): kinetochore protein NDC80 homolog [K11547]
cdc14b (125011945): dual specificity protein phosphatase CDC14B isoform X1 [K06639; EC 3.1.3.16, 3.1.3.48]
ccnh (125011988): cyclin-H [K06634]
nipbla (125012075): nipped-B-like protein A isoform X1 [K06672]
mad2l2 (125012113): mitotic spindle assembly checkpoint protein MAD2B [K13728]
125012238: mothers against decapentaplegic homolog 2 [K04500]
cdc45 (125012255): cell division control protein 45 homolog [K06628]
anapc7 (125012530): anaphase-promoting complex subunit 7 [K03354]
125012591: mothers against decapentaplegic homolog 4 [K04501]
pcna (125012628): proliferating cell nuclear antigen [K04802]
chek2 (125012658): serine/threonine-protein kinase Chk2 [K06641; EC 2.7.11.1]
125012681: 14-3-3 protein beta/alpha-1-like [K16197]
125012809: serine\/threonine-protein phosphatase 2A catalytic subunit beta isoform [K04382; EC 3.1.3.16]
anapc5 (125012810): anaphase-promoting complex subunit 5 [K03352]
gadd45ga (125012907): growth arrest and DNA-damage-inducible, gamma A [K04402]
125012932: cell division cycle protein 20 homolog B-like isoform X1 [K03363]
ywhag2 (125013193): 14-3-3 protein gamma-B [K16198]
ppp2r1bb (125013214): serine/threonine-protein phosphatase 2A 65 kDa regulatory subunit A beta isoform [K03456]
atm (125013280): serine-protein kinase ATM isoform X1 [K04728; EC 2.7.11.1]
ccnp (125013340): cyclin N-terminal domain-containing protein 2 [K21770]
anapc15 (125013391): anaphase-promoting complex subunit 15 isoform X1 [K25228]
ywhae1 (125013405): tyrosine 3-monooxygenase/tryptophan 5-monooxygenase activation protein, epsilon polypeptide 1 isoform X1 [K06630]
tgfb1a (125013476): transforming growth factor, beta 1a isoform X1 [K13375]
anapc13 (125014314): anaphase-promoting complex subunit 13 [K12456]
125014367: G1/S-specific cyclin-D1 [K04503]
ccnd2a (125014371): G1/S-specific cyclin-D2a [K10151]
ddx11 (125014586): ATP-dependent DNA helicase DDX11 isoform X1 [K11273; EC 5.6.2.7]
smad3b (125014785): mothers against decapentaplegic homolog 3b [K23605]
wee2 (125014816): wee1-like protein kinase 2 [K06632; EC 2.7.11.1]
wee1 (125014854): wee1-like protein kinase [K06632; EC 2.7.11.1]
anapc10 (125014886): anaphase-promoting complex subunit 10 [K03357]
zbtb17 (125015146): zinc finger and BTB domain-containing protein 17 [K10500]
cdkn1bb (125015288): cyclin-dependent kinase inhibitor 1Bb [K06624]
rbl2 (125015299): retinoblastoma-like protein 2 isoform X1 [K16332]
smc1b (125015359): structural maintenance of chromosomes protein 1B [K06636]
e2f4 (125015389): transcription factor E2F4 [K04682]
ticrr (125015454): treslin isoform X1 [K26117]
cdkn1cb (125015463): cyclin-dependent kinase inhibitor 1C [K09993]
dbf4 (125015769): protein DBF4 homolog A [K06629]
125015992: mothers against decapentaplegic homolog 4 [K04501]
ttk (125016189): LOW QUALITY PROTEIN: dual specificity protein kinase Ttk [K08866; EC 2.7.12.1]
125016476: double-strand-break repair protein rad21 homolog A-like [K06670]
trip13 (125016502): pachytene checkpoint protein 2 homolog [K22399]
tgfb2 (125016524): transforming growth factor beta-2 proprotein [K13376]
125016821: 14-3-3 protein zeta/delta-like [K16197]
125016968: transcription factor E2F3-like [K06620]
125017023: Mdm2-binding protein [K26116]
ccne2 (125017054): G1/S-specific cyclin-E2 isoform X1 [K06626]
cdc16 (125017307): cell division cycle protein 16 homolog [K03353]
si:ch211-269e2.1 (125017410): cohesin subunit SA-2 [K06671]
mad2l1 (125017415): mitotic spindle assembly checkpoint protein MAD2A [K02537]
gsk3ba (125017729): glycogen synthase kinase-3 beta isoform X1 [K03083; EC 2.7.11.26]
125017927: transcription factor Dp-1-like [K04683]
cdk1 (125018334): cyclin-dependent kinase 1 [K02087; EC 2.7.11.22, 2.7.11.23]
cdt1 (125018390): DNA replication factor Cdt1 [K10727]
rad21l1 (125018768): double-strand-break repair protein rad21-like protein 1 isoform X1 [K06670]
ppp2r5d (125018788): serine/threonine-protein phosphatase 2A 56 kDa regulatory subunit delta isoform isoform X1 [K11584]
wapla (125018891): wings apart-like protein homolog [K25163]
fbxo5 (125018900): F-box only protein 5 [K10292]
anapc1 (125019113): anaphase-promoting complex subunit 1 isoform X1 [K03348]
125019157: MAD2L1-binding protein [K26093]
sgo1 (125019430): shugoshin 1 isoform X1 [K11580]
125019542: cellular tumor antigen p53-like isoform X1 [K04451]
125019568: cellular tumor antigen p53-like isoform X1 [K04451]
125019584: cellular tumor antigen p53-like [K04451]
e2f3 (125019606): transcription factor E2F3 [K06620]
125019739: 14-3-3 protein beta/alpha-like [K16197]
125019848: probable histone deacetylase 1-B [K06067; EC 3.5.1.98]
cdca5 (125019878): sororin [K17390]
cdk6 (125020145): cyclin-dependent kinase 6 [K02091; EC 2.7.11.22]
125020375: double-strand-break repair protein rad21 homolog A-like [K06670]
125020803: transcriptional regulator ATRX-like isoform X1 [K10779]
skp1 (125020944): S-phase kinase-associated protein 1 [K03094]
rb1 (125020956): retinoblastoma-associated protein isoform X1 [K06618]
pds5b (125020971): sister chromatid cohesion protein PDS5 homolog B [K11267]
e2f1 (125021233): transcription factor E2F1 [K17454]
125021390: cohesin subunit SA-2-like isoform X1 [K06671]
ywhag1 (125021597): 14-3-3 protein gamma-1 [K16198]
ppp2cab (125021629): serine/threonine-protein phosphatase 2A catalytic subunit alpha isoform [K04382; EC 3.1.3.16]
125021673: 14-3-3 protein epsilon isoform X1 [K06630]
cdc23 (125021709): cell division cycle protein 23 homolog [K03355]
chek1 (125021744): serine/threonine-protein kinase Chk1 [K02216; EC 2.7.11.1]
ccna1 (125021796): cyclin-A1 [K06627]
bub3 (125021994): mitotic checkpoint protein BUB3 isoform X1 [K02180]
dbf4b (125022069): uncharacterized protein dbf4b isoform X1 [K06629]
ep300a (125022195): histone acetyltransferase p300 isoform X1 [K04498; EC 2.3.1.48]
125022345: wings apart-like protein homolog isoform X1 [K25163]
anapc16 (125022600): anaphase-promoting complex subunit 16 [K25229]
bub1bb (125023289): mitotic checkpoint serine/threonine-protein kinase BUB1 beta [K06637; EC 2.7.11.1]
125023316: growth arrest and DNA damage-inducible protein GADD45 beta-like [K04402]
125023326: transforming growth factor beta-3 [K13377]
stag1a (125023344): cohesin subunit SA-1a [K06671]
ppp2r5ca (125023392): serine/threonine-protein phosphatase 2A 56 kDa regulatory subunit gamma isoform isoform X1 [K11584]
ppp2r5eb (125023491): protein phosphatase 2, regulatory subunit B', epsilon isoform X1 [K11584]
125023602: 14-3-3 protein beta/alpha-1-like [K16197]
atr (125023716): serine/threonine-protein kinase ATR [K06640; EC 2.7.11.1]
125023804: probable histone deacetylase 1-B isoform X1 [K06067; EC 3.5.1.98]
hdac8 (125023984): histone deacetylase 8 [K11405; EC 3.5.1.98]
orc3 (125023999): origin recognition complex subunit 3 isoform X1 [K02605]
cdc25b (125024058): M-phase inducer phosphatase 2 [K05866; EC 3.1.3.48]
e2f2 (125024276): transcription factor E2F2 [K09389]
125024463: cullin 1 [K03347]

## Related pathways
DNA replication; MAPK signaling pathway; Ubiquitin mediated proteolysis; Apoptosis
